AGORA2 Corynebacterium tuberculostearicum SK141: Citric acid cycle
Organism: Corynebacterium tuberculostearicum SK141
19 reactions and 14 genes.

1. succinate dehyrdogenase, EC 1.3.99.1
   FADH2 + Ubiquinone-8 ⇌ FAD + Ubiquinol-8  (cytosol)
   Genes: g.2253.peg.1914 and g.2253.peg.1755
   MetaNetX MNXR84240

2. succinyl-CoA:enzyme N6-(dihydrolipoyl)lysine S-succinyltransferase, irreversible
   dihydrolipoamide + Succinyl-CoA → S-Succinyldihydrolipoamide + CoA  (cytosol)
   Genes: 553206.4.771_11.peg

3. 3-Carboxy-1-hydroxypropyl-ThPP:lipoamide, EC 1.2.4.2
   3-Carboxy-1-hydroxypropyl-ThPP + lipoamide ⇌ S-Succinyldihydrolipoamide + Thiamine diphosphate  (cytosol)
   Genes: 553206.4.771_11.peg
   MetaNetX MNXR79613

4. 2-oxoglutarate dehydrogenase, EC 1.2.4.2
   2-Oxoglutarate + H+ + Thiamine diphosphate → 3-Carboxy-1-hydroxypropyl-ThPP + CO2  (cytosol)
   Genes: 553206.4.771_11.peg
   MetaNetX MNXR70375

5. aconitase (half-reaction A, Citrate hydro-lyase), EC 4.2.1.3
   Citrate ⇌ cis-Aconitate + H2O  (cytosol)
   Genes: g.2253.peg.612 and g.2253.peg.612
   MetaNetX MNXR443

6. aconitase (half-reaction B, Isocitrate hydro-lyase), EC 4.2.1.3
   cis-Aconitate + H2O ⇌ Isocitrate  (cytosol)
   Genes: g.2253.peg.612 and g.2253.peg.612
   MetaNetX MNXR30609

7. Isocitrate Dehydrogenase (NADP), EC 1.1.1.42
   Isocitrate + NADP+ → 2-Oxoglutarate + CO2 + NADPH  (cytosol)
   Genes: 553206.4.249_10.peg or 553206.4.249_10.peg

8. citrate synthase, EC 2.3.3.1, 2.3.3.16, 2.3.3.3
   Acetyl-CoA + H2O + Oxaloacetate → Citrate + CoA + H+  (cytosol)

9. Oxaloacetate synthase, reversible, EC 2.3.3.1, 2.3.3.3, 4.1.3.7
   Citrate + CoA + H+ ⇌ Acetyl-CoA + H2O + Oxaloacetate  (cytosol)
   Genes: 553206.4.1260.peg
   MetaNetX MNXR1298

10. Malate Dehydrogenase, EC 1.1.1.299, 1.1.1.37
   L-malate + NAD+ ⇌ H+ + NADH + Oxaloacetate  (cytosol)
   Genes: 553206.4.1767_38.peg
   Rhea 21435; KEGG R00342; MetaNetX MNXR101439

11. ITP oxaloacetate carboxy lyase adding ITP phosphoenolpyruvate forming, irreversible
   ITP(3-) + Oxaloacetate → CO2 + IDP(3-) + Phosphoenolpyruvate  (cytosol)
   Genes: g.2253.peg.563

12. fumarate reductase, EC 1.3.99.1
   Fumarate + Ubiquinol-8 → Ubiquinone-8 + Succinate  (cytosol)

13. succinate dehydrogenase, EC 1.3.5.2
   FAD + Succinate ⇌ FADH2 + Fumarate  (cytosol)
   Genes: g.2253.peg.1755 and g.2253.peg.1914 and unknown gene
   MetaNetX MNXR82874

14. Fumarase, EC 4.2.1.2
   Fumarate + H2O ⇌ L-malate  (cytosol)
   Genes: 553206.4.708_36.peg
   Rhea 12463; KEGG R01082; MetaNetX MNXR99705

15. (S)-Malate:FAD oxidoreductase, irreversible
   FAD + L-malate → FADH2 + Oxaloacetate  (cytosol)
   Genes: g.2253.peg.457

16. Malate dehydrogenase (ubiquinone 8 as acceptor), EC 1.1.5.4
   L-malate + Ubiquinone-8 → Oxaloacetate + Ubiquinol-8  (cytosol)
   Genes: 553206.4.1502_40.peg
   MetaNetX MNXR69427

17. Malate dehydrogenase (menaquinone 8 as acceptor), EC 1.1.5.4
   L-malate + Menaquinone 8 → Menaquinol 8 + Oxaloacetate  (cytosol)
   Genes: 553206.4.1502_40.peg
   MetaNetX MNXR26688

18. succinate dehydrogenase (irreversible), EC 1.3.5.2
   Ubiquinone-8 + Succinate → Fumarate + Ubiquinol-8  (cytosol)
   Genes: 553206.4.530_30.peg or 553206.4.531_27.peg or 553206.4.532_28.peg
   MetaNetX MNXR69008

19. succinate dehydrogenase (irreversible) (menaquinone8)
   Menaquinone 8 + Succinate → Fumarate + Menaquinol 8  (cytosol)
   Genes: 553206.4.530_30.peg or 553206.4.531_27.peg or 553206.4.532_28.peg